Organism: Medicago truncatula
Source: MapMan bin assignment (PLAZA 5.0)

Genes assigned to this bin (6):
Medtr0262s0060, Medtr1g012440, Medtr3g107393, Medtr4g027390, Medtr4g114550, Medtr8g077020

MapMan bin: Nutrient uptake > phosphorus assimilation > phosphate signalling > regulatory protein (SPX)
Identifier: 25.3.1.2
Parent bin: Nutrient uptake > phosphorus assimilation > phosphate signalling
